EMBL GEMs Marininema halotolerans DSM 45789: Arginine and proline metabolism
Organism: Marininema halotolerans DSM 45789
29 reactions and 34 genes.
The model file names no subsystems; reactions are grouped by the subsystem or pathway that their identifiers have in BiGG, VMH, KEGG or MetaCyc, so a group may be only a fragment of its pathway.

1. Acetylornithine deacetylase, EC 3.5.1.16
   N2-Acetyl-L-ornithine + H2O -> Acetate + Ornithine  (cytosol)
   Genes: WP_091832163.1

2. Ornithine carbamoyltransferase, EC 2.1.3.3
   Carbamoyl phosphate + Ornithine <-> L-Citrulline + H+ + Phosphate  (cytosol)
   Genes: WP_091833948.1

3. Argininosuccinate synthase, EC 6.3.4.5
   L-Aspartate + ATP + L-Citrulline -> AMP + N(omega)-(L-Arginino)succinate + H+ + Diphosphate  (cytosol)
   Genes: WP_091832599.1

4. Argininosuccinate lyase, EC 4.3.2.1
   N(omega)-(L-Arginino)succinate <-> L-Arginine + Fumarate  (cytosol)
   Genes: WP_091832596.1

5. Arginine decarboxylase, EC 4.1.1.19
   L-Arginine + H+ -> Agmatine + CO2  (cytosol)
   Genes: WP_091839883.1

6. Agmatinase, EC 3.5.3.11
   Agmatine + H2O -> Putrescine + Urea  (cytosol)
   Genes: WP_091833098.1

7. Putrescine Transaminase, EC 2.6.1.82
   2-Oxoglutarate + Putrescine -> 4-Aminobutanal + L-Glutamate  (cytosol)

8. Aminobutyraldehyde dehydrogenase, EC 1.2.1.3
   4-Aminobutanal + H2O + NAD+ -> 4-Aminobutanoate + 2 H+ + NADH  (cytosol)
   Genes: WP_091836409.1

9. 4-aminobutyrate transaminase, EC 2.6.1.19
   4-Aminobutanoate + 2-Oxoglutarate -> L-Glutamate + Succinic semialdehyde  (cytosol)
   Genes: WP_091832621.1

10. N-acetylglutamate synthase, EC 2.3.1.1
   Acetyl-CoA + L-Glutamate -> N-Acetyl-L-glutamate + CoA + H+  (cytosol)
   Genes: WP_091833425.1

11. Acetylglutamate kinase, EC 2.7.2.8
   N-Acetyl-L-glutamate + ATP -> N-Acetyl-L-glutamyl 5-phosphate + ADP  (cytosol)
   Genes: WP_091832624.1

12. N-acetyl-g-glutamyl-phosphate reductase, EC 1.2.1.38
   N-Acetyl-L-glutamate 5-semialdehyde + NADP+ + Phosphate <-> N-Acetyl-L-glutamyl 5-phosphate + H+ + NADPH  (cytosol)
   Genes: WP_091832627.1

13. Acetylornithine transaminase, EC 2.6.1.11
   N2-Acetyl-L-ornithine + 2-Oxoglutarate <-> N-Acetyl-L-glutamate 5-semialdehyde + L-Glutamate  (cytosol)
   Genes: WP_091832621.1 or WP_091836303.1

14. Glutamate 5-kinase, EC 2.7.2.11
   ATP + L-Glutamate -> ADP + L-Glutamate 5-phosphate  (cytosol)
   Genes: WP_091835691.1

15. Glutamate-5-semialdehyde dehydrogenase, EC 1.2.1.41
   L-Glutamate 5-phosphate + H+ + NADPH -> L-Glutamate 5-semialdehyde + NADP+ + Phosphate  (cytosol)
   Genes: WP_091835694.1

16. L-glutamate 5-semialdehyde dehydratase (spontaneous)
   L-Glutamate 5-semialdehyde -> 1-Pyrroline-5-carboxylate + H+ + H2O  (cytosol)
   Genes: none (spontaneous)

17. 1-pyrroline-5-carboxylate dehydrogenase, EC 1.5.1.12
   1-Pyrroline-5-carboxylate + 2 H2O + NAD+ -> L-Glutamate + H+ + NADH  (cytosol)
   Genes: WP_091836267.1

18. Pyrroline-5-carboxylate reductase, EC 1.5.1.2
   1-Pyrroline-5-carboxylate + 2 H+ + NADPH -> NADP+ + L-Proline  (cytosol)
   Genes: WP_091832012.1 or WP_091836776.1 or WP_091839900.1

19. Succinate-semialdehyde dehydrogenase (NAD), EC 1.2.1.24
   H2O + NAD+ + Succinic semialdehyde -> 2 H+ + NADH + Succinate  (cytosol)
   Genes: WP_091833431.1 or WP_091838154.1

20. Succinate-semialdehyde dehydrogenase (NADP), EC 1.2.1.79
   H2O + NADP+ + Succinic semialdehyde -> 2 H+ + NADPH + Succinate  (cytosol)
   Genes: WP_091833431.1 or WP_091838242.1

21. Spermidine synthase, EC 2.5.1.16
   S-Adenosylmethioninamine + Putrescine -> 5-Methylthioadenosine + H+ + Spermidine  (cytosol)
   Genes: WP_091833472.1

22. Methylthioadenosine nucleosidase, EC 3.2.2.9
   5-Methylthioadenosine + H2O -> 5-Methylthio-D-ribose + Adenine  (cytosol)
   Genes: WP_091834718.1 or WP_091839104.1

23. Glutathionylspermidine synthetase, EC 6.3.1.8, 6.3.1.9
   ATP + Reduced glutathione + Spermidine -> ADP + Glutathionylspermidine + H+ + Phosphate  (cytosol)
   Genes: WP_091832608.1

24. Glutathionylspermidine amidase, EC 3.5.1.-, 3.5.1.78
   Glutathionylspermidine + H2O -> Reduced glutathione + Spermidine  (cytosol)
   Genes: WP_091832608.1

25. Ornithine cyclodeaminase, EC 4.3.1.12
   Ornithine -> Ammonium + L-Proline  (cytosol)
   Genes: WP_091833994.1

26. Ornithine transaminase, EC 2.6.1.13
   2-Oxoglutarate + Ornithine -> L-Glutamate + L-Glutamate 5-semialdehyde  (cytosol)
   Genes: WP_091836303.1 or WP_091836782.1

27. Adenosylmethionine decarboxylase, EC 4.1.1.50
   S-Adenosyl-L-methionine + H+ -> S-Adenosylmethioninamine + CO2  (cytosol)
   Genes: WP_091832270.1

28. Aminopeptidase (pro-gly)
   H2O + L-Prolinylglycine -> Glycine + L-Proline  (cytosol)
   Genes: WP_091838365.1 or WP_091839889.1

29. Carbamoyl-phosphate synthase (glutamine-hydrolysing), EC 6.3.5.5
   2 ATP + L-Glutamine + H2O + Bicarbonate -> 2 ADP + Carbamoyl phosphate + L-Glutamate + 2 H+ + Phosphate  (cytosol)
   Genes: (WP_091832615.1 and WP_091832618.1) or (WP_091832618.1 and WP_091834676.1) or (WP_091834673.1 and WP_091834676.1)

Genes: WP_091832621.1, WP_091836409.1, WP_091832624.1, WP_091833425.1, WP_091832163.1, WP_091836303.1, WP_091832270.1, WP_091833098.1, WP_091832627.1, WP_091838365.1, WP_091839889.1, WP_091839883.1, WP_091832596.1, WP_091832599.1, WP_091832615.1, WP_091832618.1, WP_091834676.1, WP_091834673.1, WP_091835694.1, WP_091835691.1, WP_091832608.1, WP_091834718.1, WP_091839104.1, WP_091833948.1, WP_091833994.1, WP_091836782.1, WP_091836267.1, WP_091832012.1, WP_091836776.1, WP_091839900.1, WP_091833472.1, WP_091833431.1, WP_091838154.1, WP_091838242.1